Path2Models BMID000000141889: Sphingolipid metabolism
Organism: Leishmania braziliensis MHOM/BR/75/M2904
5 reactions and 5 genes.
The model assigns no subsystems; reactions are grouped by the KEGG pathway of their KEGG reaction, so a group may be only a fragment of its pathway. Arrows are two-way because the pipeline did not curate directions.

1. R06519 (MNXR60170_i), EC 1.14.-.-
   AH2 + dioxygen + N-acyl-sphinganine ⇌ N-acylsphingosine + 2 H2O + an oxidized electron acceptor  (intracellular)
   Genes: LBRM_23_1980

2. Palmitoyl-CoA:L-serine C-palmitoyltransferase (decarboxylating) (MNXR4817_i), EC 2.3.1.50
   H(+) + L-serine + palmitoyl-CoA ⇌ CoA + CO(2) + 3-dehydro-D-sphinganine  (intracellular)
   Genes: LBRM_20_3330 or LBRM_34_0360

3. Sphinganine:NADP+ 3-oxidoreductase (MNXR132_i), EC 1.1.1.102
   H(+) + 3-dehydro-D-sphinganine + NADPH ⇌ sphinganine + NADP(+)  (intracellular)
   Genes: LBRM_34_0370

4. Sphinganine-1-phosphate pamlmitaldehyde-lyase (MNXR4829_i), EC 4.1.2.27
   (2S,3R)-2-azaniumyl-3-hydroxyoctadecyl phosphate ⇌ phosphoethanolamine + hexadecanal  (intracellular)
   Genes: LBRM_30_2300

5. sphingosine-1-phosphate palmitaldehyde-lyase (phosphoethanolamine-forming) (MNXR16692_i), EC 4.1.2.-, 4.1.2.27
   trans-hexadec-2-enal + phosphoethanolamine ⇌ sphingosine 1-phosphate  (intracellular)
   Genes: LBRM_30_2300